Biosynthesis of various plant secondary metabolites - Rathayibacter tanaceti
KEGG pathway rte00999
Organism: Rathayibacter tanaceti (Prokaryotes > Bacteria > Actinomycetota > Rathayibacter)
Projected from a reference pathway through KEGG orthologs, so not all of it need apply to this organism.
Only part of this genome's gene assignments is listed here.
Class: Metabolism > Biosynthesis of other secondary metabolites

Reactions:
cis-beta-D-Glucosyl-2-hydroxycinnamate => cis-2-Hydroxycinnamate. cis-beta-D-Glucosyl-2-hydroxycinnamate + H2O <=> cis-2-Hydroxycinnamate + D-Glucose (R04998, EC 3.2.1.21). Catalysed by beta-glucosidase: GSU10_13410; beta-glucosidase: GSU10_04685, GSU10_10950.
